L-threonine biosynthesis in Candidatus Syntrophocurvum alkaliphilum

Class: Amino-acid biosynthesis. Proteins placed by automatic annotation (unreviewed entries).

Sub-pathway: L-threonine from L-aspartate
Step 1 of 5: aspartate kinase (EC 2.7.2.4). Genes: SYNTR_1062 (A0A6I6DA73), SYNTR_1234 (A0A6I6DFH1)
  L-aspartate + ATP = 4-phospho-L-aspartate + ADP [RHEA:23776]
Step 2 of 5: aspartate-semialdehyde dehydrogenase (EC 1.2.1.11). Genes: asd (SYNTR_1063, A0A6I6DEM1)
  L-aspartate 4-semialdehyde + phosphate + NADP(+) = 4-phospho-L-aspartate + NADPH + H(+) [RHEA:24284]
Step 3 of 5: homoserine dehydrogenase (EC 1.1.1.3). Genes: SYNTR_1236 (A0A6I6DC42)
  L-homoserine + NADP(+) = L-aspartate 4-semialdehyde + NADPH + H(+) [RHEA:15761]
Step 4 of 5: homoserine kinase (EC 2.7.1.39). Genes: thrB (SYNTR_1235, A0A6I6DAJ6)
  L-homoserine + ATP = O-phospho-L-homoserine + ADP + H(+) [RHEA:13985]
